MapMan bin: Protein translocation > chloroplast > thylakoid membrane Tat translocation system > component HCF106
Species: Daucus carota
Database: MapMan bin assignment (PLAZA 5.0)
Identifier: 23.1.6.3
Parent bin: Protein translocation > chloroplast > thylakoid membrane Tat translocation system

Genes assigned to this bin (1):
- DCAR_009379
